Lipopolysaccharide biosynthesis in Orrella marina

Class: Bacterial outer membrane biogenesis. Proteins placed by automatic annotation (unreviewed entries).

Member: 3-deoxy-8-phosphooctulonate synthase (EC 2.5.1.55). Genes: kdsA (DBV39_08595, A0A2R4XJ29)
  D-arabinose 5-phosphate + phosphoenolpyruvate + H2O = 3-deoxy-alpha-D-manno-2-octulosonate-8-phosphate + phosphate [RHEA:14053]
